# Pyrimidine metabolism - Candidatus Lokiarchaeum ossiferum
KEGG pathway lob00240
Organism: Candidatus Lokiarchaeum ossiferum (Prokaryotes > Archaea > Promethearchaeota > Lokiarchaeum)
Genes are placed on KEGG's reference pathway by orthology. The organism may not use every step.
Class: Metabolism > Nucleotide metabolism

## De novo pyrimidine biosynthesis, glutamine (+ PRPP) => UMP (module M00051, complete in this genome)
1. L-Glutamine => Carbamoyl phosphate. 2 ATP + L-Glutamine + HCO3- + H2O <=> 2 ADP + Orthophosphate + L-Glutamate + Carbamoyl phosphate (R00575, EC 6.3.5.5). Catalysed by carbamoyl-phosphate synthase large subunit: NEF87_000750; carbamoyl-phosphate synthase small subunit: NEF87_000749.
2. Carbamoyl phosphate => N-Carbamoyl-L-aspartate. Carbamoyl phosphate + L-Aspartate <=> Orthophosphate + N-Carbamoyl-L-aspartate (R01397, EC 2.1.3.2). Catalysed by aspartate carbamoyltransferase catalytic subunit: NEF87_001567; aspartate carbamoyltransferase regulatory subunit: NEF87_002726.
3. N-Carbamoyl-L-aspartate <=> (S)-Dihydroorotate. (S)-Dihydroorotate + H2O <=> N-Carbamoyl-L-aspartate (R01993, EC 3.5.2.3). Catalysed by dihydroorotase: NEF87_004019.
4. (S)-Dihydroorotate <=> Orotate. (S)-Dihydroorotate + NAD+ <=> Orotate + H+ + NADH (R01869, EC 1.3.1.14). Catalysed by dihydroorotate dehydrogenase electron transfer subunit: NEF87_002247; dihydroorotate dehydrogenase (NAD+) catalytic subunit: NEF87_002248.
5. Orotate + 5-Phospho-alpha-D-ribose 1-diphosphate <=> Orotidine 5'-phosphate. Orotidine 5'-phosphate + Diphosphate <=> Orotate + 5-Phospho-alpha-D-ribose 1-diphosphate (R01870, EC 2.4.2.10). Catalysed by orotate phosphoribosyltransferase: NEF87_004735.
6. Orotidine 5'-phosphate => UMP. Orotidine 5'-phosphate <=> UMP + CO2 (R00965, EC 4.1.1.23). Catalysed by orotidine-5'-phosphate decarboxylase: NEF87_004952.

## Pyrimidine ribonucleotide biosynthesis, UMP => UDP/UTP,CDP/CTP (module M00052, complete in this genome)
1. UMP <=> UDP. ATP + UMP <=> ADP + UDP (R00158, EC 2.7.4.22). Catalysed by uridylate kinase: NEF87_002634.
2. UDP <=> UTP. ATP + UDP <=> ADP + UTP (R00156, EC 2.7.4.6). Catalysed by nucleoside-diphosphate kinase: NEF87_002274.
3. UTP => CTP. ATP + UTP + Ammonia <=> ADP + Orthophosphate + CTP (R00571, EC 6.3.4.2). Catalysed by CTP synthase: NEF87_001357. Alternatively: ATP + UTP + L-Glutamine + H2O <=> ADP + Orthophosphate + CTP + L-Glutamate (R00573, EC 6.3.4.2). Catalysed by CTP synthase: NEF87_001357.
4. CTP <=> CDP. ATP + CDP <=> ADP + CTP (R00570, EC 2.7.4.6). Catalysed by nucleoside-diphosphate kinase: NEF87_002274.

## Pyrimidine deoxyribonucleotide biosynthesis, UDP => dTTP (module M00938, partly present)
1. UDP => dUDP. Reaction R02018. No gene is listed for this step.
2. dUDP <=> dUTP. ATP + dUDP <=> ADP + dUTP (R02331, EC 2.7.4.6). Catalysed by nucleoside-diphosphate kinase: NEF87_002274.
3. dUTP => dUMP. dUTP + H2O <=> dUMP + Diphosphate (R02100, EC 3.6.1.23). Catalysed by dUTP diphosphatase: NEF87_003722.
4. dUMP => dTMP. 5,10-Methylenetetrahydrofolate + dUMP + NADPH + H+ <=> Tetrahydrofolate + dTMP + NADP+ (R06613, EC 2.1.1.148). Catalysed by thymidylate synthase (FAD): NEF87_001658, NEF87_002736.
5. dTMP => dTDP. ATP + dTMP <=> ADP + dTDP (R02094, EC 2.7.4.9). Catalysed by dTMP kinase: NEF87_004455.
6. dTDP <=> dTTP. ATP + dTDP <=> ADP + dTTP (R02093, EC 2.7.4.6). Catalysed by nucleoside-diphosphate kinase: NEF87_002274.

## Further reactions
  UMP => Uracil. UMP + Orthophosphate <=> Uracil + D-Ribose 1,5-bisphosphate (R10838, EC 2.4.2.57). Catalysed by AMP phosphorylase: NEF87_004614, NEF87_004615.
  dUMP => dUDP. ATP + dUMP <=> ADP + dUDP (R02098, EC 2.7.4.9). Catalysed by dTMP kinase: NEF87_004455.
  dTTP => dTMP. dTTP + H2O <=> dTMP + Diphosphate (R11323, EC 3.6.1.-). Catalysed by nucleoside triphosphate pyrophosphatase: NEF87_003344.
  UTP => UMP. UTP + H2O <=> UMP + Diphosphate (R00662, EC 3.6.1.-). Catalysed by nucleoside triphosphate pyrophosphatase: NEF87_003344.
  UTP => dUTP. dUTP + Thioredoxin disulfide + H2O <=> UTP + Thioredoxin (R02023, EC 1.17.4.2). Catalysed by ribonucleoside-triphosphate reductase (thioredoxin): NEF87_002930.
  CTP => CMP. CTP + H2O <=> CMP + Diphosphate (R00515, EC 3.6.1.-). Catalysed by nucleoside triphosphate pyrophosphatase: NEF87_003344.
  CMP <=> CDP. ATP + CMP <=> ADP + CDP (R00512, EC 2.7.4.25). Catalysed by CMP/dCMP kinase: NEF87_001852.
  CMP => Cytosine. CMP + Orthophosphate <=> Cytosine + D-Ribose 1,5-bisphosphate (R10837, EC 2.4.2.57). Catalysed by AMP phosphorylase: NEF87_004614, NEF87_004615.
  dCDP <=> dCTP. ATP + dCDP <=> ADP + dCTP (R02326, EC 2.7.4.6). Catalysed by nucleoside-diphosphate kinase: NEF87_002274.
  dCMP => dUMP. dCMP + H2O <=> dUMP + Ammonia (R01663, EC 3.5.4.12). Catalysed by dCMP deaminase: NEF87_000013.
  dCMP <=> dCDP. ATP + dCMP <=> ADP + dCDP (R01665, EC 2.7.4.25). Catalysed by CMP/dCMP kinase: NEF87_001852.
  2'-Deoxy-5-hydroxymethylcytidine-5'-diphosphate => 2'-Deoxy-5-hydroxymethylcytidine-5'-triphosphate. 2'-Deoxy-5-hydroxymethylcytidine-5'-diphosphate + ATP <=> 2'-Deoxy-5-hydroxymethylcytidine-5'-triphosphate + ADP (R00139, EC 2.7.4.6). Catalysed by nucleoside-diphosphate kinase: NEF87_002274.
  CTP => dCTP. dCTP + Thioredoxin disulfide + H2O <=> CTP + Thioredoxin (R02022, EC 1.17.4.2). Catalysed by ribonucleoside-triphosphate reductase (thioredoxin): NEF87_002930.

## Compounds on the reference map, across all species
UDP; DNA; RNA; CMP; CTP; L-Glutamine; UTP; Urea; beta-Alanine; UMP; Uracil; CDP; 5-Phospho-alpha-D-ribose 1-diphosphate; Carbamoyl phosphate; Thymine; Thymidine; 3-Oxopropanoate; dCMP; Orotate; Uridine; (S)-Dihydroorotate; dTDP; dTMP; dUMP; Cytosine; Malonate; 5,6-Dihydrouracil; N-Carbamoyl-L-aspartate; dCTP; dTTP; dUTP; Cytidine; Deoxyuridine; 2-Deoxy-D-ribose 1-phosphate; dCDP; Barbiturate; Deoxycytidine; 3',5'-Cyclic CMP; 3-Hydroxypropanoate; Orotidine 5'-phosphate; Pseudouridine 5'-phosphate; (R)-3-Amino-2-methylpropanoate; dUDP; 3'-UMP; Carbamate; Pseudouridine; Methylmalonate; 2',3'-Cyclic CMP; 2',3'-Cyclic UMP; 5-Methylcytosine; 3-Ureidopropionate; 5-Hydroxymethyldeoxycytidylate; 5-Methylbarbiturate; 3'-CMP; P1,P4-Bis(5'-uridyl) tetraphosphate; 2'-Deoxy-5-hydroxymethylcytidine-5'-diphosphate; 2'-Deoxy-5-hydroxymethylcytidine-5'-triphosphate; 3-Oxo-3-ureidopropanoate; (Z)-3-Ureidoacrylate peracid; (Z)-3-Peroxyaminoacrylate; Aminoacrylate; Ureidoacrylate; 3-Oxo-3-ureidoisobutyrate; (R)-5,6-Dihydrothymine; (R)-3-Ureidoisobutyrate; 3',5'-Cyclic UMP

## Modules complete in this genome
  De novo pyrimidine biosynthesis, glutamine (+ PRPP) => UMP (M00051)
  Pyrimidine ribonucleotide biosynthesis, UMP => UDP/UTP,CDP/CTP (M00052)
  Pentose bisphosphate pathway (nucleoside degradation), archaea, nucleoside/NMP => 3-PGA/glycerone phosphate (M00968)

## Related pathways
  Pentose phosphate pathway; Arginine biosynthesis; Alanine, aspartate and glutamate metabolism; Valine, leucine and isoleucine degradation; beta-Alanine metabolism
